Riboflavin biosynthesis in Aspergillus fijiensis CBS 313.89

Class: Cofactor biosynthesis. Proteins placed by automatic annotation (unreviewed entries).

Sub-pathway: 2-hydroxy-3-oxobutyl phosphate from D-ribulose 5-phosphate
Step 1 of 1: 3,4-dihydroxy-2-butanone-4-phosphate synthase (EC 4.1.99.12). Genes: BO72DRAFT_453271 (A0A8G1RJW8)
  D-ribulose 5-phosphate = (2S)-2-hydroxy-3-oxobutyl phosphate + formate + H(+) [RHEA:18457]

Sub-pathway: riboflavin from 2-hydroxy-3-oxobutyl phosphate and 5-amino-6-(D-ribitylamino)uracil
Step 1 of 2: 6,7-dimethyl-8-ribityllumazine synthase (EC 2.5.1.78). Genes: BO72DRAFT_464812 (A0A8G1S2W9), BO72DRAFT_513423 (A0A8G1VXJ3)
  (2S)-2-hydroxy-3-oxobutyl phosphate + 5-amino-6-(D-ribitylamino)uracil = 6,7-dimethyl-8-(1-D-ribityl)lumazine + phosphate + 2 H2O + H(+) [RHEA:26152]
